A KEGG organism pathway
Organism: Lachancea thermotolerans (Eukaryotes > Fungi > Ascomycetes > Saccharomycetes)
Projected from a reference pathway through KEGG orthologs, so not all of it need apply to this organism.

## Interactions and regulation (reference wiring, genes placed by orthology)
  Key: -> activation, -| inhibition, => induced expression, =| repressed expression, --- binding, -+- dissociation, ..> indirect effect, -/- lost interaction, ... state change.
  KLTH0H05104g [VPS45] --- KLTH0E03916g [RBSN]
  KLTH0C09790g [CHMP5] --- KLTH0A00968g [VPS4]
  KLTH0A00968g [VPS4] --- KLTH0F01804g [VTA1]
  KLTH0H10362g [CHMP7] --- KLTH0D04268g [CHMP4A_B]
  KLTH0D04268g [CHMP4A_B] --- KLTH0D12408g [PDCD6IP]
  KLTH0E15510g [CHMP1] --- the complex of KLTH0A00968g [VPS4] + KLTH0F01804g [VTA1]; KLTH0D06292g [CHMP2A]
  KLTH0A05676g [HGS] --- KLTH0D06138g [STAM]
  KLTH0B01342g [MVB12] --- KLTH0D12408g [PDCD6IP]

## Genes
  KLTH0G08074g: Arf family GTPase ARF3 [K07941]
  KLTH0F08008g: 1-phosphatidylinositol-4-phosphate 5-kinase [K00889; EC 2.7.1.68]
  KLTH0E15466g: phospholipase D [K01115; EC 3.1.4.4]
  KLTH0G01892g: clathrin heavy chain [K04646]
  KLTH0E14674g: KLTH0E14674p [K11824]
  KLTH0B02706g: KLTH0B02706p [K11825]
  KLTH0F06534g: KLTH0F06534p [K11826]
  KLTH0C02706g: KLTH0C02706p [K11827]
  KLTH0F15114g: amphiphysin [K12562]
  KLTH0D16896g: KLTH0D16896p [K12471]
  KLTH0G11902g: KLTH0G11902p [K12471]
  KLTH0H01430g: epsin [K12471]
  KLTH0E01650g: KLTH0E01650p [K12472]
  KLTH0E06908g: NEDD4 family E3 ubiquitin-protein ligase [K10591; EC 2.3.2.26]
  KLTH0G15048g: actin-binding protein LAS17 [K23612]
  KLTH0F06490g: actin-related protein 2 [K17260]
  KLTH0C02508g: actin-related protein 3 [K18584]
  KLTH0H05962g: KLTH0H05962p [K05757]
  KLTH0A06996g: KLTH0A06996p [K05758]
  KLTH0D13552g: KLTH0D13552p [K05756]
  KLTH0C00902g: KLTH0C00902p [K05755]
  KLTH0A04598g: KLTH0A04598p [K05754]
  KLTH0B07744g: Hsp70 family ATPase SSB2 [K03283]
  KLTH0C06556g: Hsp70 family ATPase SSA3 [K03283]
  KLTH0H08448g: KLTH0H08448p [K03283]
  KLTH0D06160g: KLTH0D06160p [K10364]
  KLTH0A03520g: F-actin-capping protein subunit beta [K10365]
  KLTH0G05390g: retromer subunit VPS29 [K18467]
  KLTH0H10450g: retromer subunit PEP8 [K18466]
  KLTH0F05148g: retromer subunit VPS35 [K18468]
  KLTH0D01122g: KLTH0D01122p [K17918]
  KLTH0H07678g: ubiquitin-specific protease DOA4 [K11839; EC 3.4.19.12]
  KLTH0C11132g: Rab family GTPase YPT7 [K07897; EC 3.6.5.2]
  KLTH0A05676g: ESCRT-0 subunit protein VPS27 [K12182]
  KLTH0D06138g: ESCRT-0 subunit protein HSE1 [K04705]
  KLTH0H12056g: ubiquitin-binding ESCRT-I subunit protein STP22 [K12183]
  KLTH0B01342g: ubiquitin-binding ESCRT-I subunit protein MVB12 [K12187]
  KLTH0E12298g: ESCRT-I subunit protein VPS28 [K12184]
  KLTH0A02200g: ESCRT-II subunit protein SNF8 [K12188]
  KLTH0D15268g: ESCRT-II subunit protein VPS36 [K12190]
  KLTH0E01958g: ESCRT-II subunit protein VPS25 [K12189]
  KLTH0D04048g: ESCRT-III subunit protein VPS20 [K12195]
  KLTH0D04268g: ESCRT-III subunit protein SNF7 [K12194]
  KLTH0D07568g: ESCRT-III subunit protein VPS24 [K12193]
  KLTH0D06292g: ESCRT-III subunit protein DID4 [K12191]
  KLTH0H10362g: KLTH0H10362p [K15053]
  KLTH0A00968g: AAA family ATPase VPS4 [K12196]
  KLTH0F01804g: KLTH0F01804p [K12199]
  KLTH0E15510g: KLTH0E15510p [K12197]
  KLTH0C09790g: KLTH0C09790p [K12198]
  KLTH0F02486g: KLTH0F02486p [K19476]
  KLTH0D12408g: KLTH0D12408p [K12200]
  KLTH0F17688g: sorting nexin 1 [K17917]
  KLTH0F18590g: KLTH0F18590p [K04513]
  KLTH0F18612g: KLTH0F18612p [K04513]
  KLTH0H09768g: Rab family GTPase YPT52 [K07888]
  KLTH0E03916g: phosphatidylinositol-3-phosphate binding protein [K12481]
  KLTH0H05104g: KLTH0H05104p [K12479]
  KLTH0G07854g: KLTH0G07854p [K17919]
  KLTH0A02662g: Rab family GTPase SEC4 [K07901]
  KLTH0G01760g: KLTH0G01760p [K07905]
  KLTH0F07920g: Rho family GTPase CDC42 [K04393]
  KLTH0A04048g: GTPase-activating protein AGE2 [K12486]
  KLTH0E06732g: KLTH0E06732p [K12486]
  KLTH0F00924g: GTPase-activating protein AGE1 [K12488]
  KLTH0B07678g: KLTH0B07678p [K12492]
  KLTH0C05852g: ADP-ribosylation factor GTPase-activating protein [K12493]
  KLTH0F09196g: Arf family guanine nucleotide exchange factor SEC7 [K18442]
  KLTH0H14212g: Arf family guanine nucleotide exchange factor GEA2 [K18443]
  KLTH0H02200g: KLTH0H02200p [K07937]
  KLTH0H02222g: KLTH0H02222p [K07937]

Name of this pathway: Endocytosis - Lachancea thermotolerans
KEGG pathway lth04144
Class: Cellular Processes > Transport and catabolism
